7,8-dihydroneopterin triphosphate biosynthesis in Phenylobacterium soli

Class: Cofactor biosynthesis. Proteins placed by automatic annotation (unreviewed entries).

Sub-pathway: 7,8-dihydroneopterin triphosphate from GTP
Step 1 of 1: GTP cyclohydrolase I (EC 3.5.4.16). Genes: folE (DJ017_00185, A0A328AEI8), folE (DJ017_00910, A0A328AJX9)
  GTP + H2O = 7,8-dihydroneopterin 3'-triphosphate + formate + H(+) [RHEA:17473]
